Vibrio cholerae infection - Chlorocebus sabaeus (green monkey)
KEGG pathway csab05110
Organism: Chlorocebus sabaeus (green monkey) (Eukaryotes > Animals > Mammals > Primates)
Projected from a reference pathway through KEGG orthologs, so not all of it need apply to this organism.
Class: Human Diseases > Infectious disease: bacterial

[Interactions and regulation (reference wiring, genes placed by orthology)]
ATP6V1A group (ATP6V1A, ATP6V1B2, ATP6V1B1, ATP6V1C2, ATP6V1C1, ATP6V1D, ATP6V1E2, ATP6V1E1, ATP6V1F, ATP6V1G1, ATP6V1G2, ATP6V1G3, ATP6V0E2, ATP6V0E1, TCIRG1, ATP6V0A4, ATP6V0A2, ATP6V0A1, ATP6V0D1, ATP6V0D2, ATP6V1H, ATP6AP1, ATP6V0C, ATP6V0B, 103221492 [ATPeV0C]) activates H+ by phosphorylation.
ERO1A activates PDIA4.
GNAS/103243499 [GNAS] activates ADCY3/ADCY9.
KCNQ1 activates Potassium cation by phosphorylation.
KCNQ1 activates PRKACG/PRKACB/PRKACA, SLC12A2 and ADCY3/ADCY9 by phosphorylation via 3',5'-Cyclic AMP.
PRKACG/PRKACB/PRKACA activates ADCY3/ADCY9 by phosphorylation via 3',5'-Cyclic AMP.
PRKACG/PRKACB/PRKACA activates CFTR by phosphorylation.
CFTR activates Cl- by phosphorylation.
SLC12A2 activates Potassium cation, Sodium cation and Cl- by phosphorylation.
SLC12A2 activates PRKACG/PRKACB/PRKACA and ADCY3/ADCY9 by phosphorylation via 3',5'-Cyclic AMP.
PRKCA activates PLCG1/PLCG2 by phosphorylation via Diacylglycerol.
PRKCA activates ACTG1 group (ACTG1, ACTB, 103215020 [ACTB_G1], 103217237 [ACTB_G1], 103219323 [ACTB_G1], 103230823 [ACTB_G1], 103240948 [ACTB_G1]) by phosphorylation.

[Genes]
PLCG1 (103245987): phospholipase [K01116; EC 3.1.4.11]
ATP6V1H (103236797): ATPase H+ transporting V1 subunit H [K02144]
ATP6V1A (103228299): ATPase H+ transporting V1 subunit [K02145; EC 7.1.2.2]
ATP6V0D1 (103233279): ATPase H+ transporting V0 subunit d1 [K02146]
ATP6V0D2 (103237075): ATPase H+ transporting V0 subunit d2 [K02146]
ATP6V1B2 (103215418): ATPase H+ transporting V1 subunit B2 [K02147]
ATP6V1B1 (103220084): ATPase H+ transporting V1 subunit B1 [K02147]
ATP6V1C2 (103220817): ATPase H+ transporting V1 subunit C2 [K02148]
ATP6V1C1 (103237247): ATPase H+ transporting V1 subunit C1 [K02148]
ATP6V1D (103229206): ATPase H+ transporting V1 subunit [K02149]
ATP6V1E2 (103220345): ATPase H+ transporting V1 subunit E2 [K02150]
ATP6V1E1 (103222872): ATPase H+ transporting V1 subunit E1 [K02150]
ATP6V1F (103226868): ATPase H+ transporting V1 subunit F [K02151]
ATP6V1G1 (103218965): ATPase H+ transporting V1 subunit G1 [K02152]
ATP6V1G2 (103221764): ATPase H+ transporting V1 subunit G2 [K02152]
ATP6V1G3 (103230366): ATPase H+ transporting V1 subunit G3 [K02152]
ATP6V0E2 (103227203): ATPase H+ transporting V0 subunit e2 [K02153]
ATP6V0E1 (103244984): ATPase H+ transporting V0 subunit e1 [K02153]
TCIRG1 (103215553): T-cell immune regulator 1, ATPase H+ transporting V0 subunit a3 [K02154]
ATP6V0A4 (103227405): ATPase H+ transporting V0 subunit a4 [K02154]
ATP6V0A2 (103239340): ATPase H+ transporting V0 subunit a2 [K02154]
ATP6V0A1 (103243409): ATPase H+ transporting V0 subunit a1 [K02154]
103221492: V-type proton ATPase 16 kDa proteolipid subunit-like [K02155]
ATP6V0C (103226843): ATPase H+ transporting V0 subunit c [K02155]
PRKCA (103243171): protein kinase [K02677; EC 2.7.11.13]
ATP6V0B (103224952): ATPase H+ transporting V0 subunit b [K03661]
ATP6AP1 (103247438): ATPase H+ transporting accessory protein 1 [K03662]
PRKACG (103219549): protein kinase cAMP-activated catalytic subunit gamma [K04345; EC 2.7.11.11]
PRKACB (103224540): protein kinase cAMP-activated catalytic subunit beta [K04345; EC 2.7.11.11]
PRKACA (103234377): cAMP-dependent protein kinase catalytic subunit alpha-like [K04345; EC 2.7.11.11]
103243499: neuroendocrine secretory protein 55 [K04632]
GNAS (103243509): GNAS complex locus [K04632]
KCNQ1 (103241079): potassium voltage-gated channel subfamily Q member 1 [K04926]
CFTR (103226777): cystic fibrosis transmembrane conductance regulator [K05031; EC 5.6.1.6]
103215020: actin, cytoplasmic 2-like [K05692]
103217237: actin, cytoplasmic 2-like [K05692]
103219323: actin, cytoplasmic 1 [K05692]
103230823: actin-like [K05692]
103240948: actin, cytoplasmic 2-like [K05692]
ACTG1 (103243719): actin gamma 1 [K05692]
ACTB (103246953): actin beta [K05692]
TJP1 (103245955): tight junction protein 1 [K05701]
PLCG2 (103233371): phospholipase [K05859; EC 3.1.4.11]
TJP2 (103219551): tight junction protein 2 [K06098]
SEC61G (103226057): Sec61 translocon gamma subunit [K07342]
ARF1 (103229966): ADP ribosylation factor 1 [K07937]
ARL17A (103243258): ADP ribosylation factor like GTPase 17A [K07937]
ADCY3 (103220665): adenylate cyclase 3 [K08043; EC 4.6.1.1]
ADCY9 (103227576): adenylate cyclase 9 [K08049; EC 4.6.1.1]
SEC61B (103219137): Sec61 translocon beta subunit [K09481]
PDIA4 (103227184): protein disulfide isomerase family [K09582; EC 5.3.4.1]
KDELR3 (103223316): KDEL endoplasmic reticulum protein retention receptor 3 [K10949]
KDELR1 (103234972): KDEL endoplasmic reticulum protein retention receptor 1 [K10949]
KDELR2 (103246817): KDEL endoplasmic reticulum protein retention receptor 2 [K10949]
ERO1A (103228991): endoplasmic reticulum oxidoreductase 1 alpha [K10950; EC 1.8.4.-]
SLC12A2 (103244467): solute carrier family 12 member 2 [K10951]
SEC61A1 (103228100): Sec61 translocon alpha 1 subunit [K10956]
SEC61A2 (103237891): protein transport protein Sec61 subunit alpha isoform 2-like [K10956]
